Organism: Gemella haemolysans NCTC10459, genome GCF_900638055.1 (Bacilli); 7 of 12 orthologous groups of one pathway present.

- AtpA, FoF1-type ATP synthase, alpha subunit (COG0056; EC 7.1.2.2): EL214_RS01765 (WP_003144018.1, 500 aa)
- AtpD, FoF1-type ATP synthase, beta subunit (COG0055; EC 7.1.2.2): EL214_RS01775 (WP_004263430.1, 471 aa)
- AtpG, FoF1-type ATP synthase, gamma subunit (COG0224; EC 7.1.2.2): EL214_RS01770 (WP_004263609.1, 290 aa)
- AtpH, FoF1-type ATP synthase, delta subunit (COG0712; EC 7.1.2.2): EL214_RS01760 (WP_004263549.1, 179 aa)
- AtpC, FoF1-type ATP synthase, epsilon subunit (COG0355; EC 7.1.2.2): EL214_RS01780 (WP_004263548.1, 135 aa)
- AtpB, FoF1-type ATP synthase, membrane subunit a (COG0356; EC 7.1.2.2): EL214_RS01745 (WP_004263667.1, 242 aa)
- AtpF, FoF1-type ATP synthase, membrane subunit b or b' (COG0711; EC 7.1.2.2): EL214_RS01755 (WP_004263330.1, 174 aa)
Not found in this genome: AtpE (COG0636), AtpI (COG3312), AtpZ (COG5336), Atp1 (COG5756), AtpR (COG5757)

Pathway or system: FoF1-type ATP synthase.
